EMBL GEMs Treponema berlinense ATCC BAA 909: Histidine metabolism
Organism: Treponema berlinense ATCC BAA 909
11 reactions and 11 genes.
The model file names no subsystems; reactions are grouped by the subsystem or pathway that their identifiers have in BiGG, VMH, KEGG or MetaCyc, so a group may be only a fragment of its pathway.

1. Allantoate amidinohydrolase  reversible (ALLTAHr), EC 3.5.3.4
   Allantoate + H2O <=> (-)-Ureidoglycolate + Urea  (cytosol)
   Genes: B5D47_RS09265 [WP_078931554_1]

2. Phosphoribosylpyrophosphate synthetase (PRPPS), EC 2.7.6.1
   ATP + Alpha-D-Ribose 5-phosphate <=> AMP + H+ + 5-Phospho-alpha-D-ribose 1-diphosphate  (cytosol)
   Genes: prs [WP_078930690_1]

3. ATP phosphoribosyltransferase (ATPPRT), EC 2.4.2.17
   ATP + 5-Phospho-alpha-D-ribose 1-diphosphate => Diphosphate + 1-(5-Phosphoribosyl)-ATP  (cytosol)
   Genes: hisG [WP_078930800_1]

4. Phosphoribosyl-ATP pyrophosphatase (PRATPP), EC 3.6.1.31
   H2O + 1-(5-Phosphoribosyl)-ATP => H+ + Diphosphate + 1-(5-Phosphoribosyl)-AMP  (cytosol)
   Genes: hisIE [WP_078930947_1]

5. Phosphoribosyl-AMP cyclohydrolase (PRAMPC), EC 3.5.4.19
   H2O + 1-(5-Phosphoribosyl)-AMP => 1-(5-Phosphoribosyl)-5-[(5-phosphoribosylamino)methylideneamino]imidazole-4-carboxamide  (cytosol)
   Genes: hisIE [WP_078930947_1]

6. 1-(5-phosphoribosyl)-5-[(5-phosphoribosylamino)methylideneamino)imidazole-4-carboxamide isomerase (PRMICI), EC 5.3.1.16
   1-(5-Phosphoribosyl)-5-[(5-phosphoribosylamino)methylideneamino]imidazole-4-carboxamide <=> 5-[(5-phospho-1-deoxyribulos-1-ylamino)methylideneamino]-1-(5-phosphoribosyl)imidazole-4-carboxamide  (cytosol)

7. Imidazole-glycerol-3-phosphate synthase (IG3PS), EC 4.1.3.-
   L-Glutamine + 5-[(5-phospho-1-deoxyribulos-1-ylamino)methylideneamino]-1-(5-phosphoribosyl)imidazole-4-carboxamide => 5-Amino-1-(5-Phospho-D-ribosyl)imidazole-4-carboxamide + D-erythro-1-(Imidazol-4-yl)glycerol 3-phosphate + L-Glutamate + H+  (cytosol)
   Genes: hisH [WP_078930671_1] or hisF [WP_078930672_1] or (hisH [WP_078930671_1] and hisF [WP_078930672_1])

8. Imidazoleglycerol-phosphate dehydratase (IGPDH), EC 4.2.1.19
   D-erythro-1-(Imidazol-4-yl)glycerol 3-phosphate => H2O + 3-(Imidazol-4-yl)-2-oxopropyl phosphate  (cytosol)
   Genes: B5D47_RS05290 [WP_078930799_1]

9. Histidinol-phosphate transaminase (HSTPT), EC 2.6.1.9
   L-Glutamate + 3-(Imidazol-4-yl)-2-oxopropyl phosphate => 2-Oxoglutarate + L-Histidinol phosphate  (cytosol)
   Genes: hisC [WP_078930597_1] or B5D47_RS07665 [WP_078931244_1]

10. Histidinol-phosphatase (HISTP), EC 3.1.3.15
   H2O + L-Histidinol phosphate => L-Histidinol + Phosphate  (cytosol)
   Genes: B5D47_RS03800 [WP_078930502_1]

11. Histidinol dehydrogenase (HISTD), EC 1.1.1.23
   H2O + L-Histidinol + 2 NAD+ => 3 H+ + L-Histidine + 2 NADH  (cytosol)
   Genes: hisD [WP_078930953_1]

Genes: B5D47_RS09265, hisG, hisD, B5D47_RS03800, hisC, B5D47_RS07665, hisH, hisF, B5D47_RS05290, hisIE, prs